A KEGG organism pathway
Organism: Profundibacter amoris (Prokaryotes > Bacteria > Alphaproteobacteria > Profundibacter)
The steps and any description are KEGG's general ones. This genome's genes are matched to them by orthology.
Only part of this genome's gene assignments is listed here.

Genes:
  BAR1_00500: large subunit ribosomal protein L1 [K02863]
  BAR1_00505: large subunit ribosomal protein L10 [K02864]
  rplK (BAR1_00495): large subunit ribosomal protein L11 [K02867]
  BAR1_08335: large subunit ribosomal protein L13 [K02871]
  BAR1_00610: large subunit ribosomal protein L14 [K02874]
  BAR1_00665: large subunit ribosomal protein L15 [K02876]
  BAR1_00595: large subunit ribosomal protein L16 [K02878]
  BAR1_00695: large subunit ribosomal protein L17 [K02879]
  BAR1_00640: large subunit ribosomal protein L18 [K02881]
  BAR1_16150: large subunit ribosomal protein L19 [K02884]
  BAR1_00575: large subunit ribosomal protein L2 [K02886]
  BAR1_02165: large subunit ribosomal protein L20 [K02887]
  rplU (BAR1_07770): large subunit ribosomal protein L21 [K02888]
  BAR1_00585: large subunit ribosomal protein L22 [K02890]
  BAR1_00570: large subunit ribosomal protein L23 [K02892]
  BAR1_00615: large subunit ribosomal protein L24 [K02895]
  BAR1_03665: large subunit ribosomal protein L25 [K02897]
  BAR1_07775: large subunit ribosomal protein L27 [K02899]
  BAR1_13100: large subunit ribosomal protein L28 [K02902]
  BAR1_00600: large subunit ribosomal protein L29 [K02904]
  BAR1_00560: large subunit ribosomal protein L3 [K02906]
  BAR1_00650: large subunit ribosomal protein L30 [K02907]
  BAR1_16155: large subunit ribosomal protein L31 [K02909]
  BAR1_09545: large subunit ribosomal protein L32 [K02911]
  rpmG (BAR1_04675): large subunit ribosomal protein L33 [K02913]
  BAR1_00855: large subunit ribosomal protein L34 [K02914]
  BAR1_02160: large subunit ribosomal protein L35 [K02916]
  BAR1_02375: large subunit ribosomal protein L36 [K02919]
  BAR1_00565: large subunit ribosomal protein L4 [K02926]
  BAR1_00620: large subunit ribosomal protein L5 [K02931]
  BAR1_00635: large subunit ribosomal protein L6 [K02933]
  BAR1_00510: large subunit ribosomal protein L7/L12 [K02935]
  BAR1_06300: large subunit ribosomal protein L9 [K02939]
  BAR1_03390: small subunit ribosomal protein S1 [K02945]
  BAR1_00555: small subunit ribosomal protein S10 [K02946]
  BAR1_00685: small subunit ribosomal protein S11 [K02948]
  BAR1_00535: small subunit ribosomal protein S12 [K02950]
  BAR1_00680: small subunit ribosomal protein S13 [K02952]
  BAR1_00625: small subunit ribosomal protein S14 [K02954]
  BAR1_14635: small subunit ribosomal protein S15 [K02956]
  BAR1_16130: small subunit ribosomal protein S16 [K02959]
  BAR1_00605: small subunit ribosomal protein S17 [K02961]
  rpsR (BAR1_06305): small subunit ribosomal protein S18 [K02963]
  BAR1_00580: small subunit ribosomal protein S19 [K02965]
  rpsB (BAR1_08015): small subunit ribosomal protein S2 [K02967]
  BAR1_17825: small subunit ribosomal protein S20 [K02968]
  rpsU (BAR1_14320): small subunit ribosomal protein S21 [K02970]
  BAR1_00590: small subunit ribosomal protein S3 [K02982]
  BAR1_13375: small subunit ribosomal protein S4 [K02986]
  BAR1_00645: small subunit ribosomal protein S5 [K02988]
  BAR1_06310: small subunit ribosomal protein S6 [K02990]
  BAR1_00540: small subunit ribosomal protein S7 [K02992]
  BAR1_00630: small subunit ribosomal protein S8 [K02994]
  BAR1_08330: small subunit ribosomal protein S9 [K02996]

The pathway described above: Ribosome - Profundibacter amoris
KEGG pathway pamo03010
Class: Genetic Information Processing > Translation
